Phosphatidylinositol signaling system - Triticum aestivum (bread wheat)
KEGG pathway taes04070
Organism: Triticum aestivum (bread wheat) (Eukaryotes > Plants > Monocots > Grass family)
The steps and any description are KEGG's general ones. This genome's genes are matched to them by orthology.
Class: Environmental Information Processing > Signal transduction

Reactions
1D-myo-Inositol 3-phosphate => myo-Inositol. 1D-myo-Inositol 3-phosphate + H2O <=> myo-Inositol + Orthophosphate (R01187, EC 3.1.3.25). Catalysed by myo-inositol-1(or 4)-monophosphatase: 123079314, 123132624, 123136657, 123144155; inositol-phosphate phosphatase / L-galactose 1-phosphate phosphatase: 100415843, 123086122, 123097129; inositol-phosphate phosphatase / L-galactose 1-phosphate phosphatase / histidinol-phosphatase: 123060988, 123069600, 123078087.
myo-Inositol + CDP-diacylglycerol => 1-Phosphatidyl-D-myo-inositol. CDP-diacylglycerol + myo-Inositol <=> CMP + 1-Phosphatidyl-D-myo-inositol (R01802, EC 2.7.8.11). Catalysed by CDP-diacylglycerol--inositol 3-phosphatidyltransferase: 123046787, 123054645, 123190493.
1-Phosphatidyl-D-myo-inositol => 1,2-Diacyl-sn-glycerol + Inositol 1-phosphate. 1-Phosphatidyl-D-myo-inositol + H2O <=> Inositol 1-phosphate + 1,2-Diacyl-sn-glycerol (R03332, EC 3.1.4.11). Catalysed by phosphatidylinositol phospholipase C, delta: 100682454, 100682515, 123051379, 123085567, 123092464, 123097786, 123103237, 123111429, 123120543, 123187323, 123189441.
Inositol 1-phosphate => myo-Inositol. Inositol 1-phosphate + H2O <=> myo-Inositol + Orthophosphate (R01185, EC 3.1.3.25). Catalysed by myo-inositol-1(or 4)-monophosphatase: 123079314, 123132624, 123136657, 123144155; inositol-phosphate phosphatase / L-galactose 1-phosphate phosphatase: 100415843, 123086122, 123097129; inositol-phosphate phosphatase / L-galactose 1-phosphate phosphatase / histidinol-phosphatase: 123060988, 123069600, 123078087.
1,2-Diacyl-sn-glycerol => Phosphatidate. ATP + 1,2-Diacyl-sn-glycerol <=> ADP + Phosphatidate (R02240, EC 2.7.1.107). Catalysed by diacylglycerol kinase (ATP): 123047244, 123053623, 123055040, 123062258, 123071015, 123079389, 123102460, 123102748, 123110637, 123110919, 123119661, 123119972, 123128696, 123130282, 123135030, 123138883, 123145826, 123147173, 123152203, 123156003, 123159740, 123163707, 123170046, 123181820, 123190897.
Phosphatidate => CDP-diacylglycerol. CTP + Phosphatidate <=> Diphosphate + CDP-diacylglycerol (R01799, EC 2.7.7.41). Catalysed by phosphatidate cytidylyltransferase: 123062104, 123070834, 123103438, 123132016, 123136003, 123143552, 123179856, 123185493.
1-Phosphatidyl-D-myo-inositol => 1-Phosphatidyl-1D-myo-inositol 4-phosphate. ATP + 1-Phosphatidyl-D-myo-inositol <=> ADP + 1-Phosphatidyl-1D-myo-inositol 4-phosphate (R03361, EC 2.7.1.67). Catalysed by phosphatidylinositol 4-kinase A: 123087112, 123090849, 123095869; phosphatidylinositol 4-kinase B: 123086536, 123091369, 123096340.
1-Phosphatidyl-1D-myo-inositol 4-phosphate => 1-Phosphatidyl-D-myo-inositol 4,5-bisphosphate. ATP + 1-Phosphatidyl-1D-myo-inositol 4-phosphate <=> ADP + 1-Phosphatidyl-D-myo-inositol 4,5-bisphosphate (R03469, EC 2.7.1.68). Catalysed by 1-phosphatidylinositol-4-phosphate 5-kinase: 123043868, 123046852, 123051742, 123054694, 123055110, 123072067, 123082085, 123085353, 123085907, 123087142, 123087162, 123090801, 123090818, 123092036, 123092691, 123094693, 123095807, 123095828, 123097390, 123097991, 123099758, 123101920, 123106829, 123110042, 123115940, 123119018, 123124572, 123129098, 123139994, 123146265, 123149951, 123156265, 123165600, 123165605, 123187651, 123190541.
1-Phosphatidyl-D-myo-inositol 4,5-bisphosphate => D-myo-Inositol 1,4,5-trisphosphate + 1,2-Diacyl-sn-glycerol. 1-Phosphatidyl-D-myo-inositol 4,5-bisphosphate + H2O <=> D-myo-Inositol 1,4,5-trisphosphate + 1,2-Diacyl-sn-glycerol (R03435, EC 3.1.4.11). Catalysed by phosphatidylinositol phospholipase C, delta: 100682454, 100682515, 123051379, 123085567, 123092464, 123097786, 123103237, 123111429, 123120543, 123187323, 123189441.
1D-myo-Inositol 1,4-bisphosphate => myo-Inositol 4-phosphate. 1D-myo-Inositol 1,3,4-trisphosphate + H2O <=> D-myo-Inositol 3,4-bisphosphate + Orthophosphate (R03427, EC 3.1.3.57). Catalysed by 3'(2'), 5'-bisphosphate nucleotidase / inositol polyphosphate 1-phosphatase: 123088055, 123102908, 123111085, 123120050, 123152343, 123166325, 123172930.
myo-Inositol 4-phosphate => myo-Inositol. myo-Inositol 4-phosphate + H2O <=> myo-Inositol + Orthophosphate (R01186, EC 3.1.3.25). Catalysed by myo-inositol-1(or 4)-monophosphatase: 123079314, 123132624, 123136657, 123144155; inositol-phosphate phosphatase / L-galactose 1-phosphate phosphatase: 100415843, 123086122, 123097129; inositol-phosphate phosphatase / L-galactose 1-phosphate phosphatase / histidinol-phosphatase: 123060988, 123069600, 123078087.
1D-myo-Inositol 1,3,4-trisphosphate => D-myo-Inositol 3,4-bisphosphate. 1D-myo-Inositol 1,4-bisphosphate + H2O <=> myo-Inositol 4-phosphate + Orthophosphate (R03393, EC 3.1.3.57). Catalysed by 3'(2'), 5'-bisphosphate nucleotidase / inositol polyphosphate 1-phosphatase: 123088055, 123102908, 123111085, 123120050, 123152343, 123166325, 123172930.
1D-myo-Inositol 1,3,4-trisphosphate => 1D-myo-Inositol 1,3,4,6-tetrakisphosphate. ATP + 1D-myo-Inositol 1,3,4-trisphosphate <=> ADP + 1D-myo-Inositol 1,3,4,6-tetrakisphosphate (R03429, EC 2.7.1.159). Catalysed by inositol-1,3,4-trisphosphate 5/6-kinase / inositol-tetrakisphosphate 1-kinase: 123050359, 123062556, 123085097, 123087024, 123090936, 123092886, 123095966, 123098166, 123125975, 123139798, 123154092, 123159722, 123166273, 123181474, 123182602.
1D-myo-Inositol 1,3,4,6-tetrakisphosphate => 1D-myo-Inositol 1,3,4,5,6-pentakisphosphate. ATP + 1D-myo-Inositol 1,3,4,6-tetrakisphosphate <=> ADP + 1D-myo-Inositol 1,3,4,5,6-pentakisphosphate (R03478, EC 2.7.1.140). Catalysed by inositol-polyphosphate multikinase: 123148742, 123161229, 123167046.
1D-myo-Inositol 1,3,4,5,6-pentakisphosphate => Phytic acid. Phytic acid + ADP <=> 1D-myo-Inositol 1,3,4,5,6-pentakisphosphate + ATP (R05202, EC 2.7.1.158). Catalysed by inositol-pentakisphosphate 2-kinase: 123046991, 123054827, 123190668.
Phytic acid => 1-Diphosinositol pentakisphosphate. ATP + Phytic acid <=> ADP + 1-Diphosinositol pentakisphosphate (R05799, EC 2.7.4.24). Catalysed by inositol-hexakisphosphate/diphosphoinositol-pentakisphosphate 1-kinase: 123070985.
5-PP-InsP5 => 1D-myo-Inositol 1,5-bis(diphosphate) 2,3,4,6-tetrakisphosphate. ATP + 5-PP-InsP5 <=> ADP + 1D-myo-Inositol 1,5-bis(diphosphate) 2,3,4,6-tetrakisphosphate (R08964, EC 2.7.4.24). Catalysed by inositol-hexakisphosphate/diphosphoinositol-pentakisphosphate 1-kinase: 123070985.
1D-myo-Inositol 1,3,4,5-tetrakisphosphate => 1D-myo-Inositol 1,3,4,5,6-pentakisphosphate. ATP + 1D-myo-Inositol 1,3,4,5-tetrakisphosphate <=> ADP + 1D-myo-Inositol 1,3,4,5,6-pentakisphosphate (R10953, EC 2.7.1.151). Catalysed by inositol-polyphosphate multikinase: 123148742, 123161229, 123167046.
D-myo-Inositol 1,4,5-trisphosphate => 1D-myo-Inositol 1,4,5,6-tetrakisphosphate. ATP + D-myo-Inositol 1,4,5-trisphosphate <=> ADP + 1D-myo-Inositol 1,4,5,6-tetrakisphosphate (R05800, EC 2.7.1.151). Catalysed by inositol-polyphosphate multikinase: 123148742, 123161229, 123167046.
1D-myo-Inositol 1,4,5,6-tetrakisphosphate => 1D-myo-Inositol 1,3,4,5,6-pentakisphosphate. ATP + 1D-myo-Inositol 1,4,5,6-tetrakisphosphate <=> ADP + 1D-myo-Inositol 1,3,4,5,6-pentakisphosphate (R05801, EC 2.7.1.151). Catalysed by inositol-polyphosphate multikinase: 123148742, 123161229, 123167046.
1-Phosphatidyl-1D-myo-inositol 3-phosphate => 1-Phosphatidyl-D-myo-inositol. 1-Phosphatidyl-1D-myo-inositol 3-phosphate + H2O <=> 1-Phosphatidyl-D-myo-inositol + Orthophosphate (R03363, EC 3.1.3.67). Catalysed by phosphatidylinositol-3,4,5-trisphosphate 3-phosphatase and dual-specificity protein phosphatase PTEN: 123102871, 123111002, 123119935.
1-Phosphatidyl-D-myo-inositol => 1-Phosphatidyl-1D-myo-inositol 3-phosphate. ATP + 1-Phosphatidyl-D-myo-inositol <=> ADP + 1-Phosphatidyl-1D-myo-inositol 3-phosphate (R03362, EC 2.7.1.137). Catalysed by phosphatidylinositol 3-kinase: 123102279, 123110461, 123119462.
1-Phosphatidyl-1D-myo-inositol 3-phosphate => 1-Phosphatidyl-1D-myo-inositol 3,5-bisphosphate. ATP + 1-Phosphatidyl-1D-myo-inositol 3-phosphate <=> ADP + 1-Phosphatidyl-1D-myo-inositol 3,5-bisphosphate (R05802, EC 2.7.1.150). Catalysed by 1-phosphatidylinositol-3-phosphate 5-kinase: 123039169, 123047612, 123052276, 123055422, 123062769, 123071593, 123079939, 123086099, 123091924, 123097376, 123103694, 123111923, 123121479, 123146927, 123147653, 123149879, 123156141, 123157132, 123162926, 123165140, 123167413, 123168319, 123188128, 123191243.
1-Phosphatidyl-1D-myo-inositol 3,5-bisphosphate => 1-Phosphatidyl-1D-myo-inositol 5-phosphate. 1-Phosphatidyl-1D-myo-inositol 3,5-bisphosphate + H2O <=> 1-Phosphatidyl-1D-myo-inositol 5-phosphate + Orthophosphate (R10928, EC 3.1.3.95). Catalysed by myotubularin-related protein 1/2: 123056877, 123133179, 123152676, 123167720.
Phosphatidylinositol-3,4,5-trisphosphate => 1-Phosphatidyl-D-myo-inositol 4,5-bisphosphate. Phosphatidylinositol-3,4,5-trisphosphate + H2O <=> 1-Phosphatidyl-D-myo-inositol 4,5-bisphosphate + Orthophosphate (R04513, EC 3.1.3.67). Catalysed by phosphatidylinositol-3,4,5-trisphosphate 3-phosphatase and dual-specificity protein phosphatase PTEN: 123102871, 123111002, 123119935.
1-Phosphatidyl-1D-myo-inositol 4-phosphate => 1,2-Diacyl-sn-glycerol + 1D-myo-Inositol 1,4-bisphosphate. 1-Phosphatidyl-1D-myo-inositol 4-phosphate + H2O <=> 1D-myo-Inositol 1,4-bisphosphate + 1,2-Diacyl-sn-glycerol (R10952, EC 3.1.4.11). Catalysed by phosphatidylinositol phospholipase C, delta: 100682454, 100682515, 123051379, 123085567, 123092464, 123097786, 123103237, 123111429, 123120543, 123187323, 123189441.
1-Phosphatidyl-1D-myo-inositol 4-phosphate => 1-Phosphatidyl-D-myo-inositol. 1-Phosphatidyl-1D-myo-inositol 4-phosphate + H2O <=> 1-Phosphatidyl-D-myo-inositol + Orthophosphate (R11680, EC 3.1.3.-). Catalysed by phosphatidylinositol 4-phosphatase: 123068473, 123085572, 123092456, 123097781, 123103671, 123146170, 123179879, 123183133, 123185757.
1-Phosphatidyl-D-myo-inositol => 1-Phosphatidyl-1D-myo-inositol 5-phosphate. ATP + 1-Phosphatidyl-D-myo-inositol <=> ADP + 1-Phosphatidyl-1D-myo-inositol 5-phosphate (R10951, EC 2.7.1.150). Catalysed by 1-phosphatidylinositol-3-phosphate 5-kinase: 123039169, 123047612, 123052276, 123055422, 123062769, 123071593, 123079939, 123086099, 123091924, 123097376, 123103694, 123111923, 123121479, 123146927, 123147653, 123149879, 123156141, 123157132, 123162926, 123165140, 123167413, 123168319, 123188128, 123191243.

Other genes on the map
100270651: calmodulin-3 [K02183]
100270652: calmodulin-3 [K02183]
123060651: calmodulin-2 [K02183]
123061064: calmodulin-1 [K02183]
123062362: calmodulin-3-like [K02183]
123069653: calmodulin-1 [K02183]
123069711: calmodulin-3 [K02183]
123071135: calmodulin-like [K02183]
123079499: calmodulin-3-like [K02183]
123085715: calmodulin-1-like [K02183]
123086389: neo-calmodulin-like [K02183]
123091658: neo-calmodulin-like [K02183]
123096566: neo-calmodulin-like [K02183]
123097630: calmodulin-1-like [K02183]
123104984: calmodulin-like protein 4 [K02183]
123106847: neo-calmodulin-like isoform X1 [K02183]
123113277: calmodulin-like protein 4 isoform X1 [K02183]
123115953: neo-calmodulin-like [K02183]
123122790: calmodulin-like protein 4 [K02183]
123124607: neo-calmodulin-like isoform X1 [K02183]
123137668: probable calcium-binding protein CML9 [K02183]
123137677: calmodulin-2 [K02183]
123161324: probable calcium-binding protein CML9 [K02183]
123182435: probable calcium-binding protein CML9 [K02183]
123182436: calmodulin-2 [K02183]
543239: calmodulin-1 [K02183]
543242: calmodulin-1 [K02183]
